Photosynthesis > photorespiration > glycolate oxidase
Lonicera japonica, MapMan bin assignment (PLAZA 5.0)

Identifier: 1.3.2
Parent bin: Photosynthesis > photorespiration

Genes assigned to this bin (4):
- Lj1C808T6
- Lj8C141T3
- Lj2A319T37
- Lj1C1172G8
